Solute transport > channels > AMT family
Cucumis sativus L., MapMan bin assignment (PLAZA 5.0)

Identifier: 24.3.4
Parent bin: Solute transport > channels
Child terms with annotated genes: Solute transport > channels > AMT family > ammonium transporter (AMT1) (5); Solute transport > channels > AMT family > ammonium transporter (AMT2/3) (3)

Solute transport > channels > AMT family > ammonium transporter (AMT1) (5):
CsaV3_3G011530, CsaV3_2G010060, CsaV3_2G012160, CsaV3_2G010040, CsaV3_3G028490

Solute transport > channels > AMT family > ammonium transporter (AMT2/3) (3):
CsaV3_6G047560, CsaV3_3G033490, CsaV3_2G031810
